Tetrahydrofolate interconversion in Lujinxingia litoralis

Class: One-carbon metabolism. Proteins placed by automatic annotation (unreviewed entries).

Member: glycine hydroxymethyltransferase (EC 2.1.2.1). Genes: glyA (DL240_06385, A0A328CC87)
  (6R)-5,10-methylene-5,6,7,8-tetrahydrofolate + glycine + H2O = (6S)-5,6,7,8-tetrahydrofolate + L-serine [RHEA:15481]
Member: methenyltetrahydrofolate cyclohydrolase (EC 3.5.4.9); methylenetetrahydrofolate dehydrogenase (NADP(+)) (EC 1.5.1.5). Genes: folD (DL240_05280, A0A328C8T4)
  (6R)-5,10-methenyltetrahydrofolate + H2O = (6R)-10-formyltetrahydrofolate + H(+) [RHEA:23700]
  (6R)-5,10-methylene-5,6,7,8-tetrahydrofolate + NADP(+) = (6R)-5,10-methenyltetrahydrofolate + NADPH [RHEA:22812]
Other members. Genes: DL240_16075 (A0A328C5G9)
